Xylene degradation - Sandaracinobacteroides saxicola
KEGG pathway sand00622
Organism: Sandaracinobacteroides saxicola (Prokaryotes > Bacteria > Alphaproteobacteria > Sandaracinobacteroides)
The steps and any description are KEGG's general ones. This genome's genes are matched to them by orthology.
Class: Metabolism > Xenobiotics biodegradation and metabolism

[Reactions]
- 4-Methylbenzyl alcohol => p-Tolualdehyde. 4-Methylbenzyl alcohol + NAD+ <=> p-Tolualdehyde + NADH + H+ (R05282, EC 1.1.1.90). Catalysed by aryl-alcohol dehydrogenase: H3309_06445.
- 2-Methylbenzyl alcohol => 2-Methylbenzaldehyde. 2-Methylbenzyl alcohol + NAD+ <=> 2-Methylbenzaldehyde + NADH + H+ (R05348, EC 1.1.1.90). Catalysed by aryl-alcohol dehydrogenase: H3309_06445.
- 3-Methylbenzyl alcohol => 3-Methylbenzaldehyde. 3-Methylbenzyl alcohol + NAD+ <=> 3-Methylbenzaldehyde + NADH + H+ (R05347, EC 1.1.1.90). Catalysed by aryl-alcohol dehydrogenase: H3309_06445.
